Glyoxylate and dicarboxylate metabolism in Lachnospiraceae nov ERR2221181
Subsystem of AGORA2 Lachnospiraceae nov ERR2221181, a genome-scale metabolic model of Lachnospiraceae nov ERR2221181, version 2.01. It holds 3 reactions and 8 genes.
Reactions are grouped by the subsystem they have in other AGORA2 strains.

reaction | equation | compartment | EC | gene rule | PMID
LCARS: lacaldehyde reductase (S-propane-1,2-diol forming) | H+ + (S)-lactaldehyde + NADH <=> (S)-propane-1,2-diol + NAD+ | cytoplasm | 1.1.1.77 | ERR2221181.contigs.RAST.CDS.1717 | -
PGLYCP: Phosphoglycolate Phosphatase | 2-phosphonatoglycolate(3-) + H2O => glycolate + phosphate | cytoplasm | 3.1.3.18 | ERR2221181.contigs.RAST.CDS.2748 or ERR2221181.contigs.RAST.CDS.1405 or ERR2221181.contigs.RAST.CDS.1581 | -
TARTD: L(+)-tartrate dehydratase | L-tartrate => H2O + Oxaloacetate | cytoplasm | 4.2.1.32 | ERR2221181.contigs.RAST.CDS.440 or ERR2221181.contigs.RAST.CDS.750 or ERR2221181.contigs.RAST.CDS.441 or ERR2221181.contigs.RAST.CDS.749 | -

Genes: ERR2221181.contigs.RAST.CDS.1717, ERR2221181.contigs.RAST.CDS.2748, ERR2221181.contigs.RAST.CDS.1405, ERR2221181.contigs.RAST.CDS.1581, ERR2221181.contigs.RAST.CDS.440, ERR2221181.contigs.RAST.CDS.750, ERR2221181.contigs.RAST.CDS.441, ERR2221181.contigs.RAST.CDS.749